One subsystem of EMBL GEMs Neisseria gonorrhoeae FA 1090, a genome-scale metabolic model of Neisseria gonorrhoeae FA 1090: 3 reactions and 2 genes.
The model file names no subsystems; reactions are grouped by the subsystem or pathway that their identifiers have in BiGG, VMH, KEGG or MetaCyc, so a group may be only a fragment of its pathway.

- H2O + (R)-S-Lactoylglutathione -> Reduced glutathione + H+ + D-Lactate in the cytosol. Hydroxyacylglutathione hydrolase (EC 3.1.2.6), encoded by YP_208259.1 or YP_209053.1.
- Dihydroxyacetone phosphate -> Methylglyoxal + Phosphate in the cytosol. Methylglyoxal synthase (EC 4.2.3.3), spontaneous (no gene).
- H+ + Methylglyoxal + NADH -> D-Lactaldehyde + NAD+ in the cytosol. D-Lactaldehyde:NAD+ 1-oxidoreductase (EC 1.1.1.79), no gene assigned.

Subsystem: Methylglyoxal Metabolism